Organism: Phycisphaera mikurensis NBRC 102666. Proteins placed by automatic annotation (unreviewed entries).

Sub-pathway: L-homocysteine from S-adenosyl-L-homocysteine
Step 1 of 1: adenosylhomocysteinase (EC 3.13.2.1). Genes: ahcY (PSMK_03450, I0IB66)
  S-adenosyl-L-homocysteine + H2O = L-homocysteine + adenosine [RHEA:21708]

Pathway: L-homocysteine biosynthesis (amino-acid biosynthesis) in Phycisphaera mikurensis NBRC 102666.
